Glycine cleavage in Aquisediminimonas profunda DS48-3

Genome GCF_019443285.1 (Alphaproteobacteria); 5 of 5 orthologous groups present.

- GcvP1, Glycine cleavage system protein P (pyridoxal-binding), N-terminal domain (COG0403; EC 1.4.4.2): K0O24_RS01295 (WP_219894042.1, 452 aa)
  N(6)-[(R)-lipoyl]-L-lysyl-[glycine-cleavage complex H protein] + glycine + H(+) = N(6)-[(R)-S(8)-aminomethyldihydrolipoyl]-L-lysyl-[glycine-cleavage complex H protein] + CO2
- GcvP2, Glycine cleavage system protein P (pyridoxal-binding), C-terminal domain (COG1003; EC 1.4.4.2): K0O24_RS01290 (WP_219894041.1, 521 aa)
  N(6)-[(R)-lipoyl]-L-lysyl-[glycine-cleavage complex H protein] + glycine + H(+) = N(6)-[(R)-S(8)-aminomethyldihydrolipoyl]-L-lysyl-[glycine-cleavage complex H protein] + CO2
- GcvT, Glycine cleavage system protein T (aminomethyltransferase) (COG0404; EC 2.1.2.10): K0O24_RS01305 (WP_219894044.1, 372 aa), K0O24_RS02495 (WP_219894256.1, 453 aa), K0O24_RS02515 (WP_219894259.1, 469 aa), K0O24_RS15085 (WP_219893513.1, 953 aa), K0O24_RS15110 (WP_219893518.1, 835 aa), K0O24_RS15430 (WP_219893578.1, 926 aa)
  N(6)-[(R)-S(8)-aminomethyldihydrolipoyl]-L-lysyl-[protein] + (6S)-5,6,7,8-tetrahydrofolate = N(6)-[(R)-dihydrolipoyl]-L-lysyl-[protein] + (6R)-5,10-methylene-5,6,7,8-tetrahydrofolate + NH4(+)
- GcvH, Glycine cleavage system protein H (lipoate-binding) (COG0509): K0O24_RS01300 (WP_219894043.1, 123 aa)
- Lpd, Dihydrolipoyl dehydrogenase (COG1249; EC 1.8.1.4): K0O24_RS08000 (WP_219895305.1, 466 aa), K0O24_RS09175 (WP_219892447.1, 480 aa), K0O24_RS10250 (WP_219892664.1, 464 aa), K0O24_RS13240 (WP_219893194.1, 448 aa), K0O24_RS15410 (WP_219893574.1, 489 aa)
  N(6)-[(R)-dihydrolipoyl]-L-lysyl-[protein] + NAD(+) = N(6)-[(R)-lipoyl]-L-lysyl-[protein] + NADH + H(+)
